N-acetylneuraminate degradation in Blautia liquoris

Class: Amino-sugar metabolism. Proteins placed by automatic annotation (unreviewed entries).

Sub-pathway: D-fructose 6-phosphate from N-acetylneuraminate
Step 3 of 5: N-acylglucosamine-6-phosphate 2-epimerase (EC 5.1.3.9). Genes: nanE (INP51_12015, A0A7M2RFH3)
  an N-acyl-D-glucosamine 6-phosphate = an N-acyl-D-mannosamine 6-phosphate [RHEA:23932]
Step 5 of 5: glucosamine-6-phosphate deaminase (EC 3.5.99.6). Genes: nagB (INP51_09395, A0A7M2RD42)
  alpha-D-glucosamine 6-phosphate + H2O = beta-D-fructose 6-phosphate + NH4(+) [RHEA:12172]
